Pathway: Integrated stress response (ISR) signaling pathway - Streptomyces ferrugineus
KEGG pathway sfeu04156
Organism: Streptomyces ferrugineus (Prokaryotes > Bacteria > Actinomycetota > Streptomyces)
Derived from the reference map by orthology, which does not show that the pathway is active here.
Only part of this genome's gene assignments is listed here.
Class: Cellular Processes > Cell growth and death

Genes
  groL (IM697_03565): chaperonin GroEL [K04077; EC 5.6.1.7]
  groL (IM697_40310): chaperonin GroEL [K04077; EC 5.6.1.7]
